DNA damage response > base excision repair (BER) > DNA ligase (LIG1)
Glycine max, MapMan bin assignment (PLAZA 5.0)

Identifier: 14.5.5
Parent bin: DNA damage response > base excision repair (BER)

Genes assigned to this bin (1):
- LOC100783155 (DNA ligase 1)
